Starch and sucrose metabolism - Torulaspora globosa
KEGG pathway tgb00500
Organism: Torulaspora globosa (Eukaryotes > Fungi > Ascomycetes > Saccharomycetes)
Genes are placed on KEGG's reference pathway by orthology. The organism may not use every step.
Class: Metabolism > Carbohydrate metabolism

## Glycogen biosynthesis, glucose-1P => glycogen/starch (module M00854, complete in this genome)
1) D-Glucose 1-phosphate => UDP-glucose. UTP + D-Glucose 1-phosphate <=> Diphosphate + UDP-glucose (R00289, EC 2.7.7.9). Catalysed by UTP--glucose-1-phosphate uridylyltransferase: HG536_0G01340.
2) UDP-glucose => Amylose. UDP-glucose + Amylose <=> UDP + Amylose (R00292, EC 2.4.1.11). Catalysed by glycogen synthase: HG536_0G01450; glycogenin: HG536_0F00970.
3) From the substrate of step 1: D-Glucose 1-phosphate => ADP-glucose. Reaction R00948. No gene is listed for this step.
4) ADP-glucose => Amylose. Reaction R02421. No gene is listed for this step.
5) Amylose <=> Starch (R02110, EC 2.4.1.18). Catalysed by 1,4-alpha-glucan branching enzyme: HG536_0G03460.

## Glycogen degradation, glycogen => glucose-6P (module M00855, complete in this genome)
1) Starch => D-Glucose 1-phosphate. Starch + Orthophosphate <=> Amylose + D-Glucose 1-phosphate (R02111, EC 2.4.1.1). Catalysed by glycogen phosphorylase: HG536_0D05140; glycogen debranching enzyme: HG536_0F00340.
2) D-Glucose 1-phosphate <=> D-Glucose 6-phosphate (R08639, EC 5.4.2.2). Catalysed by phosphoglucomutase: HG536_0A03760, HG536_0H00580.

## Further reactions
  D-Glucose => D-Glucose 6-phosphate. ATP + D-Glucose <=> ADP + D-Glucose 6-phosphate (R00299, EC 2.7.1.1). Catalysed by hexokinase: HG536_0B00500, HG536_0D06110.
  alpha,alpha-Trehalose => D-Glucose. alpha,alpha-Trehalose + H2O <=> 2 D-Glucose (R00010, EC 3.2.1.28). Catalysed by alpha,alpha-trehalase: HG536_0B04280, HG536_0G03080.
  D-Glucose 6-phosphate <=> D-Fructose 6-phosphate (R00771, EC 5.3.1.9). Catalysed by glucose-6-phosphate isomerase: HG536_0D00990.
  UDP-glucose + D-Glucose 6-phosphate => alpha,alpha'-Trehalose 6-phosphate. UDP-glucose + alpha-D-Glucose 6-phosphate <=> UDP + alpha,alpha'-Trehalose 6-phosphate (R02737, EC 2.4.1.15). Catalysed by trehalose 6-phosphate synthase: HG536_0B01980; trehalose 6-phosphate synthase/phosphatase: HG536_0D02130.
  alpha,alpha'-Trehalose 6-phosphate => alpha,alpha-Trehalose. alpha,alpha'-Trehalose 6-phosphate + H2O <=> alpha,alpha-Trehalose + Orthophosphate (R02778, EC 3.1.3.12). Catalysed by trehalose 6-phosphate synthase/phosphatase: HG536_0D02130.
  Starch => D-Glucose. Starch + H2O <=> D-Glucose + Starch (R01790, EC 3.2.1.3). Catalysed by glucoamylase: HG536_0B03340.
  Dextrin => D-Glucose. Dextrin + H2O <=> D-Glucose + Dextrin (R01791, EC 3.2.1.3). Catalysed by glucoamylase: HG536_0B03340.
  Sucrose => D-Glucose + D-Fructose. Sucrose + H2O <=> D-Fructose + D-Glucose (R00801, EC 3.2.1.26). Catalysed by beta-fructofuranosidase: HG536_0H04850.
  D-Fructose => D-Fructose 6-phosphate. ATP + D-Fructose <=> ADP + D-Fructose 6-phosphate (R00760, EC 2.7.1.1). Catalysed by hexokinase: HG536_0B00500, HG536_0D06110.
  Sucrose 6-phosphate => D-Fructose + D-Glucose 6-phosphate. Sucrose 6-phosphate + H2O <=> D-Fructose + D-Glucose 6-phosphate (R03921, EC 3.2.1.26). Catalysed by beta-fructofuranosidase: HG536_0H04850.
  UDP-glucose => 1,3-beta-D-Glucan. UDP-glucose + 1,3-beta-D-Glucan <=> UDP + 1,3-beta-D-Glucan (R03118, EC 2.4.1.34). Catalysed by 1,3-beta-glucan synthase: HG536_0A00370, HG536_0F02910.
  1,3-beta-D-Glucan => D-Glucose. 1,3-beta-D-Glucan + H2O <=> D-Glucose + 1,3-beta-D-Glucan (R00308, EC 3.2.1.58). Catalysed by glucan 1,3-beta-glucosidase: HG536_0A00280, HG536_0A06430, HG536_0H03830.

## Other genes on the map
  HG536_0H00860: uncharacterized protein [K22337]

## Modules complete in this genome
  Glycogen degradation, glycogen => glucose-6P (M00855)
  Glycogen biosynthesis, glucose-1P => glycogen/starch (M00854)
